Aory_draft (panAsp-GEM): Histidine metabolism
Organism: Aspergillus oryzae
18 reactions and 15 genes.

- (-)-ureidoglycolate <-> CO2 + glyoxylate + 2 NH3 in the cytosol. Ureidoglycolate hydrolase (EC 3.5.3.19), encoded by AO090003000831.
- ATP + 5-phospho-alpha-D-ribose 1-diphosphate -> diphosphate + 1-(5-phospho-D-ribosyl)-ATP in the cytosol. ATP phosphoribosyltransferase (EC 2.4.2.17), encoded by AO090003000525.
- 1-(5-phospho-D-ribosyl)-ATP -> diphosphate + phosphoribosyl-AMP in the cytosol. Histidinol dehydrogenase (EC 3.6.1.31), encoded by AO090038000333.
- phosphoribosyl-AMP -> 1-(5-phospho-D-ribosyl)-5-[(5-phospho-D-ribosylamino)methylideneamino]imidazole-4-carboxamide in the cytosol. Histidinol dehydrogenase (EC 3.5.4.19), encoded by AO090038000333.
- 1-(5-phospho-D-ribosyl)-5-[(5-phospho-D-ribosylamino)methylideneamino]imidazole-4-carboxamide -> 5-[(5-phospho-1-deoxy-D-ribulos-1-ylamino)methylideneamino]-1-(5-phospho-D-ribosyl)imidazole-4-carboxamide in the cytosol. 5-proFAR isomerase (EC 5.3.1.16), encoded by AO090005000035.
- L-glutamine + 5-[(5-phospho-1-deoxy-D-ribulos-1-ylamino)methylideneamino]-1-(5-phospho-D-ribosyl)imidazole-4-carboxamide -> 5-amino-1-(5-phospho-D-ribosyl)imidazole-4-carboxamide + D-erythro-1-(imidazol-4-yl)glycerol 3-phosphate + L-glutamate in the cytosol. Glutamine amidotransferase cyclase (EC 2.4.2.-), encoded by AO090012000475.
- D-erythro-1-(imidazol-4-yl)glycerol 3-phosphate -> 3-(imidazol-4-yl)-2-oxopropyl phosphate in the cytosol. Imidazoleglycerol-phosphate dehydratase (EC 4.2.1.19), encoded by AO090005000186.
- L-glutamate + 3-(imidazol-4-yl)-2-oxopropyl phosphate -> 2-oxoglutarate + L-histidinol phosphate in the cytosol. Histidinol-phosphate aminotransferase (EC 2.6.1.9), encoded by AO090009000414.
- L-histidinol phosphate -> L-histidinol + phosphate in the cytosol. Histidinol-phosphatase (EC 3.1.3.15), encoded by AO090026000127.
- L-histidinol + 2 NAD(+) -> L-histidine + 2 NADH in the cytosol. Histidinol dehydrogenase (EC 1.1.1.23), encoded by AO090038000333.
- L-histidine + S-adenosyl-L-methionine -> N(pi)-methyl-L-histidine + S-adenosyl-L-homocysteine in the cytosol. HNRNP arginine N-methyltransferase (EC 2.1.1.-), encoded by AO090003000530 and AO090009000558 and AO090020000081 and AO090102000493.
- L-histidine -> NH3 + urocanate in the cytosol. Histidine ammonia-lyase (EC 4.3.1.3), no gene assigned.
- H2O + urocanate -> (S)-3-(5-oxo-4,5-dihydro-3H-imidazol-4-yl)propanoate in the cytosol. Urocanate hydratase (EC 4.2.1.49), no gene assigned.
- H2O + (S)-3-(5-oxo-4,5-dihydro-3H-imidazol-4-yl)propanoate -> N-formimidoyl-L-glutamate in the cytosol. Imidazolonepropionase (EC 3.5.2.7), encoded by AO090038000193.
- N-formimidoyl-L-glutamate + H2O -> formamide + L-glutamate in the cytosol. Formimidoylglutamase (EC 3.5.3.8), no gene assigned.
- H2O + (S)-3-(5-oxo-4,5-dihydro-3H-imidazol-4-yl)propanoate -> N-formimidoyl-L-glutamate in the cytosol. Imidazolonepropionase (EC 3.5.2.7), encoded by AO090038000314.
- ATP + L-histidine + transfer RNA -> AMP + L-histidyl-tRNA(His) + diphosphate in the cytosol. Histidyl-tRNA synthetase (EC 6.1.1.21), encoded by AO090012000502.
- L-histidinol phosphate -> L-histidinol + phosphate in the cytosol. Histidinol-phosphatase (EC 3.1.3.15), encoded by AO090026000127.

Genes: AO090012000475, AO090003000530, AO090009000558, AO090020000081, AO090102000493, AO090003000831, AO090005000035, AO090038000333, AO090005000186, AO090009000414, AO090026000127, AO090003000525, AO090038000193, AO090038000314, AO090012000502